A KEGG organism pathway
Organism: Borrelia coriaceae (Prokaryotes > Bacteria > Spirochaetota > Borrelia)
Projected from a reference pathway through KEGG orthologs, so not all of it need apply to this organism.
Only part of this genome's gene assignments is listed here.

[Reactions]
UDP-N-acetyl-alpha-D-glucosamine => UDP-N-acetyl-3-(1-carboxyvinyl)-D-glucosamine. Phosphoenolpyruvate + UDP-N-acetyl-alpha-D-glucosamine <=> UDP-N-acetyl-3-(1-carboxyvinyl)-D-glucosamine + Orthophosphate (R00660, EC 2.5.1.7). Catalysed by UDP-N-acetylglucosamine 1-carboxyvinyltransferase: murA (bcCo53_000472).
UDP-N-acetylmuramoyl-L-alanine => UDP-N-acetylmuramoyl-L-alanyl-D-glutamate. ATP + UDP-N-acetylmuramoyl-L-alanine + D-Glutamate <=> ADP + Orthophosphate + UDP-N-acetylmuramoyl-L-alanyl-D-glutamate (R02783, EC 6.3.2.9). Catalysed by UDP-N-acetylmuramoylalanine--D-glutamate ligase: murD (bcCo53_000582).
UDP-N-acetylmuramoyl-L-alanyl-gamma-D-glutamyl-L-lysine + D-Alanyl-D-alanine => UDPMurNAc(oyl-L-Ala-D-gamma-Glu-L-Lys-D-Ala-D-Ala). ATP + UDP-N-acetylmuramoyl-L-alanyl-gamma-D-glutamyl-L-lysine + D-Alanyl-D-alanine <=> ADP + Orthophosphate + UDPMurNAc(oyl-L-Ala-D-gamma-Glu-L-Lys-D-Ala-D-Ala) (R04573, EC 6.3.2.10). Catalysed by UDP-N-acetylmuramoyl-tripeptide--D-alanyl-D-alanine ligase: murF (bcCo53_000303).
UDPMurNAc(oyl-L-Ala-D-gamma-Glu-L-Lys-D-Ala-D-Ala) + di-trans,poly-cis-Undecaprenyl phosphate => MurAc(oyl-L-Ala-D-gamma-Glu-L-Lys-D-Ala-D-Ala)-diphospho-undecaprenol. UDPMurNAc(oyl-L-Ala-D-gamma-Glu-L-Lys-D-Ala-D-Ala) + di-trans,poly-cis-Undecaprenyl phosphate <=> UMP + MurAc(oyl-L-Ala-D-gamma-Glu-L-Lys-D-Ala-D-Ala)-diphospho-undecaprenol (R05629, EC 2.7.8.13). Catalysed by phospho-N-acetylmuramoyl-pentapeptide-transferase: bcCo53_000302.
MurAc(oyl-L-Ala-D-gamma-Glu-L-Lys-D-Ala-D-Ala)-diphospho-undecaprenol => Undecaprenyl-diphospho-N-acetylmuramoyl-(N-acetylglucosamine)-L-alanyl-gamma-D-glutamyl-L-lysyl-D-alanyl-D-alanine. MurAc(oyl-L-Ala-D-gamma-Glu-L-Lys-D-Ala-D-Ala)-diphospho-undecaprenol + UDP-N-acetyl-alpha-D-glucosamine <=> Undecaprenyl-diphospho-N-acetylmuramoyl-(N-acetylglucosamine)-L-alanyl-gamma-D-glutamyl-L-lysyl-D-alanyl-D-alanine + UDP (R05662, EC 2.4.1.227). Catalysed by UDP-N-acetylglucosamine--N-acetylmuramyl-(pentapeptide) pyrophosphoryl-undecaprenol N-acetylglucosamine transferase: murG (bcCo53_000771).
UDP-N-acetylmuramoyl-L-alanyl-gamma-D-glutamyl-meso-2,6-diaminopimelate + D-Alanyl-D-alanine => UDP-N-acetylmuramoyl-L-alanyl-D-glutamyl-6-carboxy-L-lysyl-D-alanyl-D-alanine. ATP + UDP-N-acetylmuramoyl-L-alanyl-gamma-D-glutamyl-meso-2,6-diaminopimelate + D-Alanyl-D-alanine <=> ADP + Orthophosphate + UDP-N-acetylmuramoyl-L-alanyl-D-glutamyl-6-carboxy-L-lysyl-D-alanyl-D-alanine (R04617, EC 6.3.2.10). Catalysed by UDP-N-acetylmuramoyl-tripeptide--D-alanyl-D-alanine ligase: murF.
UDP-N-acetylmuramoyl-L-alanyl-D-glutamyl-6-carboxy-L-lysyl-D-alanyl-D-alanine + di-trans,poly-cis-Undecaprenyl phosphate => Undecaprenyl-diphospho-N-acetylmuramoyl-L-alanyl-D-glutamyl-meso-2,6-diaminopimeloyl-D-alanyl-D-alanine. UDP-N-acetylmuramoyl-L-alanyl-D-glutamyl-6-carboxy-L-lysyl-D-alanyl-D-alanine + di-trans,poly-cis-Undecaprenyl phosphate <=> UMP + Undecaprenyl-diphospho-N-acetylmuramoyl-L-alanyl-D-glutamyl-meso-2,6-diaminopimeloyl-D-alanyl-D-alanine (R05630, EC 2.7.8.13). Catalysed by phospho-N-acetylmuramoyl-pentapeptide-transferase: bcCo53_000302.
Undecaprenyl-diphospho-N-acetylmuramoyl-L-alanyl-D-glutamyl-meso-2,6-diaminopimeloyl-D-alanyl-D-alanine => Undecaprenyl-diphospho-N-acetylmuramoyl-(N-acetylglucosamine)-L-alanyl-D-glutamyl-meso-2,6-diaminopimeloyl-D-alanyl-D-alanine. Undecaprenyl-diphospho-N-acetylmuramoyl-L-alanyl-D-glutamyl-meso-2,6-diaminopimeloyl-D-alanyl-D-alanine + UDP-N-acetyl-alpha-D-glucosamine <=> Undecaprenyl-diphospho-N-acetylmuramoyl-(N-acetylglucosamine)-L-alanyl-D-glutamyl-meso-2,6-diaminopimeloyl-D-alanyl-D-alanine + UDP (R05032, EC 2.4.1.227). Catalysed by UDP-N-acetylglucosamine--N-acetylmuramyl-(pentapeptide) pyrophosphoryl-undecaprenol N-acetylglucosamine transferase: murG.
D-Alanine <=> D-Alanyl-D-alanine. ATP + 2 D-Alanine <=> ADP + Orthophosphate + D-Alanyl-D-alanine (R01150, EC 6.3.2.4). Catalysed by D-alanine-D-alanine ligase: bcCo53_000192.
trans,trans-Farnesyl diphosphate => di-trans,poly-cis-Undecaprenyl diphosphate. trans,trans-Farnesyl diphosphate + 8 Isopentenyl diphosphate <=> di-trans,poly-cis-Undecaprenyl diphosphate + 8 Diphosphate (R06447, EC 2.5.1.31). Catalysed by undecaprenyl diphosphate synthase: uppS (bcCo53_000118).
di-trans,poly-cis-Undecaprenyl diphosphate => di-trans,poly-cis-Undecaprenyl phosphate. di-trans,poly-cis-Undecaprenyl diphosphate + H2O <=> di-trans,poly-cis-Undecaprenyl phosphate + Orthophosphate (R05627, EC 3.6.1.27). Catalysed by undecaprenyl-diphosphatase: bcCo53_000257.

[Other genes on the map]
ftsW (bcCo53_000301): peptidoglycan glycosyltransferase [K03588; EC 2.4.99.28]
mrdA (bcCo53_000721): penicillin-binding protein 2 [K05515; EC 3.4.16.4]
rodA (bcCo53_000722): peptidoglycan glycosyltransferase [K05837; EC 2.4.99.28]
bcCo53_000580: M15 family metallopeptidase [K07260; EC 3.4.17.14]

This pathway is Peptidoglycan biosynthesis - Borrelia coriaceae.
KEGG pathway bcoi00550
Class: Metabolism > Glycan biosynthesis and metabolism
